Organism: Roseospirillum parvum. Proteins placed by automatic annotation (unreviewed entries).

Member: tRNA-guanosine(34) preQ1 transglycosylase (EC 2.4.2.29). Genes: tgt (SAMN05421742_101341, A0A1G7UJT3)
  7-aminomethyl-7-carbaguanine + guanosine(34) in tRNA = 7-aminomethyl-7-carbaguanosine(34) in tRNA + guanine [RHEA:24104]
Member: S-adenosylmethionine:tRNA ribosyltransferase-isomerase (EC 2.4.99.17). Genes: queA (SAMN05421742_102213, A0A1G7WIN0)
  7-aminomethyl-7-carbaguanosine(34) in tRNA + S-adenosyl-L-methionine = epoxyqueuosine(34) in tRNA + adenine + L-methionine + 2 H(+) [RHEA:32155]
Member: epoxyqueuosine reductase (EC 1.17.99.6). Genes: SAMN05421742_101457 (A0A1G7UWL0), queH (SAMN05421742_101456, A0A1G7UWL7)
  epoxyqueuosine(34) in tRNA + AH2 = queuosine(34) in tRNA + A + H2O [RHEA:32159]

Pathway: tRNA-queuosine biosynthesis (trna modification) in Roseospirillum parvum.
